MapMan bin: Lipid metabolism > fatty acid biosynthesis > acetyl-CoA generation > plastidial pyruvate dehydrogenase complex > E1 pyruvate dehydrogenase subcomplex > subunit alpha
Species: Setaria italica
Database: MapMan bin assignment (PLAZA 5.0)
Identifier: 5.1.2.2.1.1
Parent bin: Lipid metabolism > fatty acid biosynthesis > acetyl-CoA generation > plastidial pyruvate dehydrogenase complex > E1 pyruvate dehydrogenase subcomplex

Genes assigned to this bin (1):
- Seita.9G027100
